Chromatin organisation > post-translational histone modification > histone methylation > lysine methylation > class-I histone methyltransferase activities > PRC2 histone methylation complex > associated protein factors > chromatin-silencing modulator (ALP1)
Lotus japonicus, MapMan bin assignment (MapMan store resource 543)

Identifier: 12.3.1.1.2.1.2.4
Parent bin: Chromatin organisation > post-translational histone modification > histone methylation > lysine methylation > class-I histone methyltransferase activities > PRC2 histone methylation complex > associated protein factors

Genes assigned to this bin (1):
- lotjagi1g1v0716300
